A KEGG organism pathway
Organism: Methylocapsa sp. D3K7 (Prokaryotes > Bacteria > Alphaproteobacteria > Methylocapsa)
Derived from the reference map by orthology, which does not show that the pathway is active here.

[Reactions]
* 2-Oxo-2,3-dihydrofuran-5-acetate => 3-Oxoadipate. 2-Oxo-2,3-dihydrofuran-5-acetate + H2O <=> 3-Oxoadipate (R02991, EC 3.1.1.24). Catalysed by 3-oxoadipate enol-lactonase: pcaD (QEV83_15405).
* Cyclohexane-1-carboxylate => trans-4-Hydroxycyclohexanecarboxylate. Cyclohexane-1-carboxylate + 2 Reduced ferredoxin + Oxygen + 2 H+ <=> trans-4-Hydroxycyclohexanecarboxylate + 2 Oxidized ferredoxin + H2O (R13327, EC 1.14.15.40). Catalysed by ferredoxin, 2Fe-2S: QEV83_04460, QEV83_10820.
* 2-Carboxy-2,5-dihydro-5-oxofuran-2-acetate <=> 2-Oxo-2,3-dihydrofuran-5-acetate. 2-Carboxy-2,5-dihydro-5-oxofuran-2-acetate <=> 2-Oxo-2,3-dihydrofuran-5-acetate + CO2 (R03470, EC 4.1.1.44). Catalysed by 4-carboxymuconolactone decarboxylase: QEV83_02750.
* 3-Hydroxypimeloyl-CoA => 3-Oxopimeloyl-CoA. 3-Hydroxypimeloyl-CoA + NAD+ <=> 3-Oxopimeloyl-CoA + NADH + H+ (R05305, EC 1.1.1.35). Catalysed by 3-hydroxyacyl-CoA dehydrogenase / enoyl-CoA hydratase / 3-hydroxybutyryl-CoA epimerase: QEV83_17260; 3-hydroxyacyl-CoA dehydrogenase / enoyl-CoA hydratase / 3-hydroxybutyryl-CoA epimerase / enoyl-CoA isomerase: fadB (QEV83_07705).
* Glutaryl-CoA => Crotonoyl-CoA. Glutaryl-CoA + Electron-transferring flavoprotein <=> Crotonoyl-CoA + Reduced electron-transferring flavoprotein + CO2 (R02488, EC 1.3.8.6). Catalysed by glutaryl-CoA dehydrogenase: QEV83_01080, QEV83_02175.
* Crotonoyl-CoA => (S)-3-Hydroxybutanoyl-CoA. (S)-3-Hydroxybutanoyl-CoA <=> Crotonoyl-CoA + H2O (R03026, EC 4.2.1.17). Catalysed by 3-hydroxyacyl-CoA dehydrogenase / enoyl-CoA hydratase / 3-hydroxybutyryl-CoA epimerase: QEV83_17260; 3-hydroxyacyl-CoA dehydrogenase / enoyl-CoA hydratase / 3-hydroxybutyryl-CoA epimerase / enoyl-CoA isomerase: fadB.
* (S)-3-Hydroxybutanoyl-CoA => Acetoacetyl-CoA. (S)-3-Hydroxybutanoyl-CoA + NADP+ <=> Acetoacetyl-CoA + NADPH + H+ (R01976, EC 1.1.1.157). Catalysed by 3-hydroxybutyryl-CoA dehydrogenase: QEV83_13625.
* Acetoacetyl-CoA => Acetyl-CoA. 2 Acetyl-CoA <=> CoA + Acetoacetyl-CoA (R00238, EC 2.3.1.9). Catalysed by acetyl-CoA C-acetyltransferase: QEV83_07640, QEV83_14750, QEV83_17270.
* 2,3-Dihydroxybenzoate => Catechol. 2,3-Dihydroxybenzoate <=> Catechol + CO2 (R00821, EC 4.1.1.46). Catalysed by 2,3-dihydroxybenzoate decarboxylase: QEV83_06075.

The pathway described above: Benzoate degradation - Methylocapsa sp. D3K7
KEGG pathway medk00362
Class: Metabolism > Xenobiotics biodegradation and metabolism
